Lysine biosynthesis in Amphibacillus sediminis NBRC 103570
Subsystem of EMBL GEMs Amphibacillus sediminis NBRC 103570, a genome-scale metabolic model of Amphibacillus sediminis NBRC 103570. It holds 3 reactions and 2 genes.
The model file names no subsystems; reactions are grouped by the subsystem or pathway that their identifiers have in BiGG, VMH, KEGG or MetaCyc, so a group may be only a fragment of its pathway.

1. L-2,3,4,5-tetrahydrodipicolinate N2-acetyltransferase, EC 2.3.1.89
   Acetyl-CoA + H2O + 2,3,4,5-Tetrahydrodipicolinate -> CoA + N-Acetyl-L-2-amino-6-oxopimelate  (cytosol)
   Genes: WP_067843869.1

2. E N-acetyl-L,L-diaminopimelate aminotransferase, EC 2.6.1.-
   L-Glutamate + N-Acetyl-L-2-amino-6-oxopimelate <-> 2-Oxoglutarate + N6-Acetyl-LL-2,6-diaminoheptanedioate  (cytosol)
   Genes: WP_067839463.1

3. N-acetyl-L,L-diaminopimelate deacetylase, EC 3.5.1.47
   H2O + N6-Acetyl-LL-2,6-diaminoheptanedioate <-> LL-2,6-Diaminoheptanedioate + Acetate  (cytosol)